GDP-alpha-D-mannose biosynthesis in Pampusana beccarii

Class: Nucleotide-sugar biosynthesis. Proteins placed by automatic annotation (unreviewed entries).

Sub-pathway: alpha-D-mannose 1-phosphate from D-fructose 6-phosphate
Step 1 of 2: mannose-6-phosphate isomerase (EC 5.3.1.8). Genes: Mpi (ALOBEC_R03480, A0A7L4G4K7)
  D-mannose 6-phosphate = D-fructose 6-phosphate [RHEA:12356]
Step 2 of 2: phosphomannomutase (EC 5.4.2.8). Genes: Pmm2 (ALOBEC_R01323, A0A7L4FXD7), Pmm1 (ALOBEC_R03502, A0A7L4G3T0)
  alpha-D-mannose 1-phosphate = D-mannose 6-phosphate [RHEA:11140]

Not placed at a step:
Other members. Genes: Gmppba (ALOBEC_R04971, A0A7L4G3L1)
